5-phospho-alpha-D-ribose 1-diphosphate biosynthesis in Haladaptatus paucihalophilus DX253

Class: Metabolic intermediate biosynthesis. Proteins placed by automatic annotation (unreviewed entries).

Sub-pathway: 5-phospho-alpha-D-ribose 1-diphosphate from D-ribose 5-phosphate (route I)
Step 1 of 1: ribose-phosphate diphosphokinase (EC 2.7.6.1). Genes: prs (SAMN05444342_3839, E7QNV9)
  D-ribose 5-phosphate + ATP = 5-phospho-alpha-D-ribose 1-diphosphate + AMP + H(+) [RHEA:15609]
